# Multi-process regulation > Rop-GTPase regulatory system > ROP GTPase effector activities > GTPase effector (BDR)

Organism: Sequoiadendron giganteum
Source: MapMan bin assignment (PLAZA 5.0)

Genes assigned to this bin (6):
SEGI_22811 SEGI_22272 SEGI_15317 SEGI_22121 SEGI_26078 SEGI_05270

Identifier: 27.4.5.3
Parent bin: Multi-process regulation > Rop-GTPase regulatory system > ROP GTPase effector activities
